# Nucleotide excision repair - Marinobacter flavimaris
KEGG pathway mfli03420
Organism: Marinobacter flavimaris (Prokaryotes > Bacteria > other Gammaproteobacteria > Marinobacter)
Derived from the reference map by orthology, which does not show that the pathway is active here.
Only part of this genome's gene assignments is listed here.
Class: Genetic Information Processing > Replication and repair

[Genes]
- ligA (ACGK9W_05215): DNA ligase (NAD+) [K01972; EC 6.5.1.2]
- polA (ACGK9W_19895): DNA polymerase I [K02335; EC 2.7.7.7]
- uvrD (ACGK9W_15175): DNA helicase II [K03657; EC 5.6.2.4]
- uvrA (ACGK9W_20700): excinuclease ABC subunit A [K03701]
- uvrB (ACGK9W_04415): excinuclease ABC subunit B [K03702]
- uvrC (ACGK9W_05370): excinuclease ABC subunit C [K03703]
- mfd (ACGK9W_08885): transcription-repair coupling factor (superfamily II helicase) [K03723; EC 5.6.2.4]
